FMN biosynthesis in Photobacterium lutimaris

Class: Cofactor biosynthesis. Proteins placed by automatic annotation (unreviewed entries).

Sub-pathway: FMN from riboflavin (ATP route)
Step 1 of 1: riboflavin kinase (EC 2.7.1.26); FAD synthase (EC 2.7.7.2). Genes: C9I99_20525 (A0A2T3IU39)
  riboflavin + ATP = FMN + ADP + H(+) [RHEA:14357]
  FMN + ATP + H(+) = FAD + diphosphate [RHEA:17237]
